# Purine metabolism - Brachybacterium faecium
KEGG pathway bfa00230
Organism: Brachybacterium faecium (Prokaryotes > Bacteria > Actinomycetota > Brachybacterium)
Genes are placed on KEGG's reference pathway by orthology. The organism may not use every step.
Class: Metabolism > Nucleotide metabolism

De novo purine biosynthesis, PRPP + glutamine => IMP (module M00048, complete in this genome)
(1) 5-Phospho-alpha-D-ribose 1-diphosphate + L-Glutamine => 5-Phosphoribosylamine. 5-Phosphoribosylamine + Diphosphate + L-Glutamate <=> L-Glutamine + 5-Phospho-alpha-D-ribose 1-diphosphate + H2O (R01072, EC 2.4.2.14). Catalysed by amidophosphoribosyltransferase: Bfae_08960.
(2) 5-Phosphoribosylamine => 5'-Phosphoribosylglycinamide. ATP + 5-Phosphoribosylamine + Glycine <=> ADP + Orthophosphate + 5'-Phosphoribosylglycinamide (R04144, EC 6.3.4.13). Catalysed by phosphoribosylamine---glycine ligase: Bfae_23300.
(3) 5'-Phosphoribosylglycinamide => 5'-Phosphoribosyl-N-formylglycinamide. 10-Formyltetrahydrofolate + 5'-Phosphoribosylglycinamide <=> Tetrahydrofolate + 5'-Phosphoribosyl-N-formylglycinamide (R04325, EC 2.1.2.2). Catalysed by phosphoribosylglycinamide formyltransferase 1: Bfae_24110.
(4) 5'-Phosphoribosyl-N-formylglycinamide => 2-(Formamido)-N1-(5'-phosphoribosyl)acetamidine. ATP + 5'-Phosphoribosyl-N-formylglycinamide + L-Glutamine + H2O <=> ADP + Orthophosphate + 2-(Formamido)-N1-(5'-phosphoribosyl)acetamidine + L-Glutamate (R04463, EC 6.3.5.3). Catalysed by phosphoribosylformylglycinamidine synthase subunit PurS: Bfae_23380; phosphoribosylformylglycinamidine synthase subunit PurQ / glutaminase: Bfae_23390; phosphoribosylformylglycinamidine synthase subunit PurL: Bfae_23510.
(5) 2-(Formamido)-N1-(5'-phosphoribosyl)acetamidine => Aminoimidazole ribotide. ATP + 2-(Formamido)-N1-(5'-phosphoribosyl)acetamidine <=> ADP + Orthophosphate + Aminoimidazole ribotide (R04208, EC 6.3.3.1). Catalysed by phosphoribosylformylglycinamidine cyclo-ligase: Bfae_08970.
(6) Aminoimidazole ribotide => 5-Carboxyamino-1-(5-phospho-D-ribosyl)imidazole. ATP + Aminoimidazole ribotide + HCO3- <=> ADP + Orthophosphate + 5-Carboxyamino-1-(5-phospho-D-ribosyl)imidazole (R07404, EC 6.3.4.18). Catalysed by 5-(carboxyamino)imidazole ribonucleotide synthase: Bfae_21070.
(7) 5-Carboxyamino-1-(5-phospho-D-ribosyl)imidazole <=> 1-(5-Phospho-D-ribosyl)-5-amino-4-imidazolecarboxylate (R07405, EC 5.4.99.18). Catalysed by 5-(carboxyamino)imidazole ribonucleotide mutase: Bfae_21060.
(8) 1-(5-Phospho-D-ribosyl)-5-amino-4-imidazolecarboxylate <=> 1-(5'-Phosphoribosyl)-5-amino-4-(N-succinocarboxamide)-imidazole. ATP + 1-(5-Phospho-D-ribosyl)-5-amino-4-imidazolecarboxylate + L-Aspartate <=> ADP + Orthophosphate + 1-(5'-Phosphoribosyl)-5-amino-4-(N-succinocarboxamide)-imidazole (R04591, EC 6.3.2.6). Catalysed by phosphoribosylaminoimidazole-succinocarboxamide synthase: Bfae_23310.
(9) 1-(5'-Phosphoribosyl)-5-amino-4-(N-succinocarboxamide)-imidazole <=> 1-(5'-Phosphoribosyl)-5-amino-4-imidazolecarboxamide. 1-(5'-Phosphoribosyl)-5-amino-4-(N-succinocarboxamide)-imidazole <=> Fumarate + 1-(5'-Phosphoribosyl)-5-amino-4-imidazolecarboxamide (R04559, EC 4.3.2.2). Catalysed by adenylosuccinate lyase: Bfae_25530.
(10) 1-(5'-Phosphoribosyl)-5-amino-4-imidazolecarboxamide => 1-(5'-Phosphoribosyl)-5-formamido-4-imidazolecarboxamide. 10-Formyltetrahydrofolate + 1-(5'-Phosphoribosyl)-5-amino-4-imidazolecarboxamide <=> Tetrahydrofolate + 1-(5'-Phosphoribosyl)-5-formamido-4-imidazolecarboxamide (R04560, EC 2.1.2.3). Catalysed by phosphoribosylaminoimidazolecarboxamide formyltransferase / IMP cyclohydrolase: Bfae_24100.
(11) 1-(5'-Phosphoribosyl)-5-formamido-4-imidazolecarboxamide <=> IMP. IMP + H2O <=> 1-(5'-Phosphoribosyl)-5-formamido-4-imidazolecarboxamide (R01127, EC 3.5.4.10). Catalysed by phosphoribosylaminoimidazolecarboxamide formyltransferase / IMP cyclohydrolase: Bfae_24100.

Guanine ribonucleotide biosynthesis, IMP => GDP,GTP (module M00050, complete in this genome)
(1) IMP => Xanthosine 5'-phosphate. IMP + NAD+ + H2O <=> Xanthosine 5'-phosphate + NADH + H+ (R01130, EC 1.1.1.205). Catalysed by IMP dehydrogenase: Bfae_08690, Bfae_08740.
(2) Xanthosine 5'-phosphate => GMP. ATP + Xanthosine 5'-phosphate + Ammonia <=> AMP + Diphosphate + GMP (R01230, EC 6.3.5.2). Catalysed by GMP synthase (glutamine-hydrolysing): Bfae_08800, Bfae_30350. Alternatively: ATP + Xanthosine 5'-phosphate + L-Glutamine + H2O <=> AMP + Diphosphate + GMP + L-Glutamate (R01231, EC 6.3.5.2). Catalysed by GMP synthase (glutamine-hydrolysing): Bfae_08800, Bfae_30350.
(3) GMP <=> GDP. ATP + GMP <=> ADP + GDP (R00332, EC 2.7.4.8). Catalysed by guanylate kinase: Bfae_14800.
(4) GDP <=> GTP. ATP + GDP <=> ADP + GTP (R00330, EC 2.7.4.6). Catalysed by nucleoside-diphosphate kinase: Bfae_09920.

Adenine ribonucleotide biosynthesis, IMP => ADP,ATP (module M00049, complete in this genome)
(1) IMP => N6-(1,2-Dicarboxyethyl)-AMP. GTP + IMP + L-Aspartate <=> GDP + Orthophosphate + N6-(1,2-Dicarboxyethyl)-AMP (R01135, EC 6.3.4.4). Catalysed by adenylosuccinate synthase: Bfae_08920.
(2) N6-(1,2-Dicarboxyethyl)-AMP => AMP. N6-(1,2-Dicarboxyethyl)-AMP <=> Fumarate + AMP (R01083, EC 4.3.2.2). Catalysed by adenylosuccinate lyase: Bfae_25530.
(3) AMP <=> ADP. ATP + AMP <=> 2 ADP (R00127, EC 2.7.4.3). Catalysed by adenylate kinase: Bfae_23590.
(4) ADP <=> ATP. ATP + NDP <=> ADP + Nucleoside triphosphate (R00331, EC 2.7.4.6). Catalysed by nucleoside-diphosphate kinase: Bfae_09920.

Deoxyribonucleotide biosynthesis, ADP/GDP/CDP/UDP => dATP/dGTP/dCTP/dUTP (module M00053, complete in this genome)
(1) ADP => dADP. dADP + Thioredoxin disulfide + H2O <=> Thioredoxin + ADP (R02017, EC 1.17.4.1). Catalysed by ribonucleoside-diphosphate reductase alpha chain: Bfae_24910; ribonucleoside-diphosphate reductase beta chain: Bfae_24870, Bfae_28100.
(2) dADP <=> dATP. ATP + dADP <=> ADP + dATP (R01137, EC 2.7.4.6). Catalysed by nucleoside-diphosphate kinase: Bfae_09920.
(3) New starting compound: GDP => dGDP. dGDP + Thioredoxin disulfide + H2O <=> GDP + Thioredoxin (R02019, EC 1.17.4.1). Catalysed by ribonucleoside-diphosphate reductase alpha chain: Bfae_24910; ribonucleoside-diphosphate reductase beta chain: Bfae_24870, Bfae_28100.
(4) dGDP <=> dGTP. ATP + dGDP <=> ADP + dGTP (R01857, EC 2.7.4.6). Catalysed by nucleoside-diphosphate kinase: Bfae_09920.
(5) New starting compound: CDP => dCDP. dCDP + Thioredoxin disulfide + H2O <=> Thioredoxin + CDP (R02024, EC 1.17.4.1). Catalysed by ribonucleoside-diphosphate reductase alpha chain: Bfae_24910; ribonucleoside-diphosphate reductase beta chain: Bfae_24870, Bfae_28100.
(6) dCDP => dCTP. ATP + dCDP <=> ADP + dCTP (R02326, EC 2.7.4.6). Catalysed by nucleoside-diphosphate kinase: Bfae_09920.
(7) New starting compound: UDP => dUDP. dUDP + Thioredoxin disulfide + H2O <=> Thioredoxin + UDP (R02018, EC 1.17.4.1). Catalysed by ribonucleoside-diphosphate reductase alpha chain: Bfae_24910; ribonucleoside-diphosphate reductase beta chain: Bfae_24870, Bfae_28100.
(8) dUDP => dUTP. ATP + dUDP <=> ADP + dUTP (R02331, EC 2.7.4.6). Catalysed by nucleoside-diphosphate kinase: Bfae_09920.

Purine degradation, xanthine => urea (module M00546, partly present)
(1) Xanthine => Urate. Reaction R02103 or R02107. No gene is listed for this step.
(2) Urate => 5-Hydroxyisourate. Urate + Oxygen + H2O <=> 5-Hydroxyisourate + Hydrogen peroxide (R02106, EC 1.7.3.3). Catalysed by urate oxidase: Bfae_08250.
(3) 5-Hydroxyisourate => 5-Hydroxy-2-oxo-4-ureido-2,5-dihydro-1H-imidazole-5-carboxylate. 5-Hydroxyisourate + H2O <=> 5-Hydroxy-2-oxo-4-ureido-2,5-dihydro-1H-imidazole-5-carboxylate (R06601, EC 3.5.2.17). Catalysed by 5-hydroxyisourate hydrolase: Bfae_08260.
(4) 5-Hydroxy-2-oxo-4-ureido-2,5-dihydro-1H-imidazole-5-carboxylate => (S)-Allantoin. 5-Hydroxy-2-oxo-4-ureido-2,5-dihydro-1H-imidazole-5-carboxylate <=> (S)-Allantoin + CO2 (R06604, EC 4.1.1.97). Catalysed by 2-oxo-4-hydroxy-4-carboxy-5-ureidoimidazoline decarboxylase: Bfae_08270.
(5) (S)-Allantoin <=> Allantoate. (S)-Allantoin + H2O <=> Allantoate (R02425, EC 3.5.2.5). Catalysed by allantoinase: Bfae_08130.
(6) Allantoate <=> Urea. Reaction R02422. No gene is listed for this step.

Adenine ribonucleotide degradation, AMP => Urate (module M00958, partly present)
(1) AMP => IMP. Reaction R00181. No gene is listed for this step.
(2) IMP => Inosine. IMP + H2O <=> Inosine + Orthophosphate (R01126, EC 3.1.3.5). Catalysed by 5'-nucleotidase: Bfae_27420; 5'-nucleotidase: Bfae_15000.
(3) From the substrate of step 1: AMP => Adenosine. AMP + H2O <=> Adenosine + Orthophosphate (R00183, EC 3.1.3.5). Catalysed by 5'-nucleotidase: Bfae_27420; 5'-nucleotidase: Bfae_15000.
(4) Adenosine => Inosine. Adenosine + H2O <=> Inosine + Ammonia (R01560, EC 3.5.4.4). Catalysed by adenosine deaminase: Bfae_24030, Bfae_28230; purine-nucleoside/S-methyl-5'-thioadenosine phosphorylase / adenosine deaminase: Bfae_10850.
(5) Inosine <=> Hypoxanthine. Inosine + Orthophosphate <=> Hypoxanthine + alpha-D-Ribose 1-phosphate (R01863, EC 2.4.2.1). Catalysed by purine-nucleoside phosphorylase: Bfae_21180; purine-nucleoside/S-methyl-5'-thioadenosine phosphorylase / adenosine deaminase: Bfae_10850.
(6) Hypoxanthine => Xanthine. Reaction R01768 or R01769. No gene is listed for this step.
(7) Xanthine => Urate. Reaction R02103 or R02107. No gene is listed for this step.

Guanine ribonucleotide degradation, GMP => Urate (module M00959, partly present)
(1) GMP => Guanosine. GMP + H2O <=> Guanosine + Orthophosphate (R01227, EC 3.1.3.5). Catalysed by 5'-nucleotidase: Bfae_27420; 5'-nucleotidase: Bfae_15000.
(2) Guanosine <=> Guanine. Guanosine + Orthophosphate <=> Guanine + alpha-D-Ribose 1-phosphate (R02147, EC 2.4.2.1). Catalysed by purine-nucleoside phosphorylase: Bfae_21180; purine-nucleoside/S-methyl-5'-thioadenosine phosphorylase / adenosine deaminase: Bfae_10850.
(3) Guanine => Xanthine. Guanine + H2O <=> Xanthine + Ammonia (R01676, EC 3.5.4.3). Catalysed by guanine deaminase: Bfae_06100.
(4) Xanthine => Urate. Reaction R02103 or R02107. No gene is listed for this step.

Further reactions
* D-Ribose 5-phosphate => 5-Phospho-alpha-D-ribose 1-diphosphate. ATP + D-Ribose 5-phosphate <=> AMP + 5-Phospho-alpha-D-ribose 1-diphosphate (R01049, EC 2.7.6.1). Catalysed by ribose-phosphate pyrophosphokinase: Bfae_13390.
* 1-(5'-Phosphoribosyl)-5-amino-4-imidazolecarboxamide <=> 5-Amino-4-imidazolecarboxyamide. 1-(5'-Phosphoribosyl)-5-amino-4-imidazolecarboxamide + Diphosphate <=> 5-Amino-4-imidazolecarboxyamide + 5-Phospho-alpha-D-ribose 1-diphosphate (R04378, EC 2.4.2.7). Catalysed by adenine phosphoribosyltransferase: Bfae_14000.
* Hypoxanthine => IMP. IMP + Diphosphate <=> Hypoxanthine + 5-Phospho-alpha-D-ribose 1-diphosphate (R01132, EC 2.4.2.8). Catalysed by hypoxanthine phosphoribosyltransferase: Bfae_12790.
* Adenine <=> Deoxyadenosine. Deoxyadenosine + Orthophosphate <=> Adenine + 2-Deoxy-D-ribose 1-phosphate (R02557, EC 2.4.2.1). Catalysed by purine-nucleoside phosphorylase: Bfae_21180.
* dAMP <=> dADP. ATP + dAMP <=> ADP + dADP (R01547, EC 2.7.4.3). Catalysed by adenylate kinase: Bfae_23590.
* dAMP <=> Deoxyadenosine. dAMP + H2O <=> Deoxyadenosine + Orthophosphate (R02088, EC 3.1.3.5). Catalysed by 5'-nucleotidase: Bfae_27420; 5'-nucleotidase: Bfae_15000.
* Deoxyadenosine => Deoxyinosine. Deoxyadenosine + H2O <=> Deoxyinosine + Ammonia (R02556, EC 3.5.4.4). Catalysed by adenosine deaminase: Bfae_24030, Bfae_28230.
* Deoxyinosine <=> Hypoxanthine. Deoxyinosine + Orthophosphate <=> Hypoxanthine + 2-Deoxy-D-ribose 1-phosphate (R02748, EC 2.4.2.1). Catalysed by purine-nucleoside phosphorylase: Bfae_21180.
* AMP <=> Adenine. AMP + Diphosphate <=> Adenine + 5-Phospho-alpha-D-ribose 1-diphosphate (R00190, EC 2.4.2.7). Catalysed by adenine phosphoribosyltransferase: Bfae_14000.
* Inosine => Hypoxanthine. Inosine + H2O <=> Hypoxanthine + D-Ribose (R01770, EC 3.2.2.1). Catalysed by purine nucleosidase: Bfae_23440.
* Adenosine => Adenine. Adenosine + H2O <=> Adenine + D-Ribose (R01245, EC 3.2.2.1). Catalysed by purine nucleosidase: Bfae_23440.
* Adenosine <=> Adenine. Adenosine + Orthophosphate <=> Adenine + alpha-D-Ribose 1-phosphate (R01561, EC 2.4.2.1). Catalysed by purine-nucleoside phosphorylase: Bfae_21180; purine-nucleoside/S-methyl-5'-thioadenosine phosphorylase / adenosine deaminase: Bfae_10850.
* Xanthine => Xanthosine 5'-phosphate. Xanthosine 5'-phosphate + Diphosphate <=> Xanthine + 5-Phospho-alpha-D-ribose 1-diphosphate (R02142, EC 2.4.2.8). Catalysed by hypoxanthine phosphoribosyltransferase: Bfae_12790.
* Xanthosine 5'-phosphate => Xanthosine. Xanthosine 5'-phosphate + H2O <=> Xanthosine + Orthophosphate (R02719, EC 3.1.3.5). Catalysed by 5'-nucleotidase: Bfae_27420; 5'-nucleotidase: Bfae_15000.
* Xanthosine => Xanthine. Xanthosine + H2O <=> Xanthine + D-Ribose (R02143, EC 3.2.2.1). Catalysed by purine nucleosidase: Bfae_23440.
* Xanthosine <=> Xanthine. Xanthosine + Orthophosphate <=> Xanthine + alpha-D-Ribose 1-phosphate (R02297, EC 2.4.2.1). Catalysed by purine-nucleoside phosphorylase: Bfae_21180.
* (S)-Ureidoglycine => (S)-Ureidoglycolate. (S)-Ureidoglycine + H2O <=> (S)-Ureidoglycolate + Ammonia (R05554, EC 3.5.3.26). Catalysed by (S)-ureidoglycine aminohydrolase: Bfae_08180.
* Urea => HCO3- + Ammonia. Urea + 2 H2O <=> HCO3- + 2 Ammonia (R13420, EC 3.5.1.5). Catalysed by urease subunit alpha: Bfae_03300; urease subunit beta: Bfae_03310; urease subunit gamma: Bfae_03320.
* ADP => P1,P4-Bis(5'-adenosyl)tetraphosphate. ADP + ATP <=> Orthophosphate + P1,P4-Bis(5'-adenosyl)tetraphosphate (R00126, EC 2.7.7.53). Catalysed by ATP adenylyltransferase: Bfae_13910.
* ATP => 3',5'-Cyclic AMP. ATP <=> 3',5'-Cyclic AMP + Diphosphate (R00089, EC 4.6.1.1). Catalysed by adenylate cyclase: Bfae_21100.
* 3',5'-Cyclic AMP => AMP. 3',5'-Cyclic AMP + H2O <=> AMP (R00191, EC 3.1.4.53). Catalysed by 3',5'-cyclic-AMP phosphodiesterase: Bfae_08610.
* GMP => IMP. IMP + Ammonia + NADP+ <=> GMP + NADPH + H+ (R01134, EC 1.7.1.7). Catalysed by GMP reductase: Bfae_09190.
* Guanosine => Guanine. Guanosine + H2O <=> Guanine + D-Ribose (R01677, EC 3.2.2.1). Catalysed by purine nucleosidase: Bfae_23440.
* Guanine => GMP. GMP + Diphosphate <=> Guanine + 5-Phospho-alpha-D-ribose 1-diphosphate (R01229, EC 2.4.2.8). Catalysed by hypoxanthine phosphoribosyltransferase: Bfae_12790.
* dGTP => dGMP. dGTP + H2O <=> dGMP + Diphosphate (R01855, EC 3.6.1.-). Catalysed by XTP/dITP diphosphohydrolase: Bfae_20040.
* dGMP <=> Deoxyguanosine. dGMP + H2O <=> Deoxyguanosine + Orthophosphate (R01968, EC 3.1.3.5). Catalysed by 5'-nucleotidase: Bfae_27420; 5'-nucleotidase: Bfae_15000.
* dGMP <=> dGDP. ATP + dGMP <=> ADP + dGDP (R02090, EC 2.7.4.8). Catalysed by guanylate kinase: Bfae_14800.
* N6-Succino-2-amino-2'-deoxyadenylate => dZMP. N6-Succino-2-amino-2'-deoxyadenylate <=> dZMP + Fumarate (R12851, EC 4.3.2.2). Catalysed by adenylosuccinate lyase: Bfae_25530.
* dZMP => dZDP. dZMP + ATP <=> dZDP + ADP (R12852, EC 2.7.4.8). Catalysed by guanylate kinase: Bfae_14800.
* dZDP => dZTP. dZDP + ATP <=> dZTP + ADP (R12853, EC 2.7.4.6). Catalysed by nucleoside-diphosphate kinase: Bfae_09920.
* Deoxyguanosine <=> Guanine. Deoxyguanosine + Orthophosphate <=> Guanine + 2-Deoxy-D-ribose 1-phosphate (R01969, EC 2.4.2.1). Catalysed by purine-nucleoside phosphorylase: Bfae_21180.
* dGTP => Deoxyguanosine. dGTP + H2O <=> Deoxyguanosine + Triphosphate (R01856, EC 3.1.5.1). Catalysed by dGTPase: Bfae_16980.
* GTP => Guanosine 3'-diphosphate 5'-triphosphate. ATP + GTP <=> AMP + Guanosine 3'-diphosphate 5'-triphosphate (R00429, EC 2.7.6.5). Catalysed by GTP diphosphokinase / guanosine-3',5'-bis(diphosphate) 3'-diphosphatase: Bfae_14010; GTP pyrophosphokinase: Bfae_19730.
* Guanosine 3'-diphosphate 5'-triphosphate <=> Guanosine 3',5'-bis(diphosphate). Guanosine 3'-diphosphate 5'-triphosphate + H2O <=> Guanosine 3',5'-bis(diphosphate) + Orthophosphate (R03409, EC 3.6.1.11, 3.6.1.40). Catalysed by exopolyphosphatase / guanosine-5'-triphosphate,3'-diphosphate pyrophosphatase: Bfae_13480.
* Guanosine 3',5'-bis(diphosphate) <=> GDP. Guanosine 3',5'-bis(diphosphate) + H2O <=> GDP + Diphosphate (R00336, EC 3.1.7.2). Catalysed by GTP diphosphokinase / guanosine-3',5'-bis(diphosphate) 3'-diphosphatase: Bfae_14010.
* GTP => 3',5'-Cyclic GMP. GTP <=> 3',5'-Cyclic GMP + Diphosphate (R00434, EC 4.6.1.1). Catalysed by adenylate cyclase: Bfae_21100.
* IDP <=> ITP. ATP + IDP <=> ADP + ITP (R00722, EC 2.7.4.6). Catalysed by nucleoside-diphosphate kinase: Bfae_09920.
* ITP => IMP. ITP + H2O <=> IMP + Diphosphate (R00720, EC 3.6.1.66). Catalysed by XTP/dITP diphosphohydrolase: Bfae_20040.
* alpha-D-Ribose 1-phosphate <=> D-Ribose 5-phosphate (R01057, EC 5.4.2.2). Catalysed by phosphoglucomutase: Bfae_07370.
* XTP => Xanthosine 5'-phosphate. XTP + H2O <=> Xanthosine 5'-phosphate + Diphosphate (R02720, EC 3.6.1.66). Catalysed by XTP/dITP diphosphohydrolase: Bfae_20040.
* dIDP <=> dITP. ATP + dIDP <=> ADP + dITP (R03530, EC 2.7.4.6). Catalysed by nucleoside-diphosphate kinase: Bfae_09920.
* dITP => 2'-Deoxyinosine 5'-phosphate. dITP + H2O <=> 2'-Deoxyinosine 5'-phosphate + Diphosphate (R03531, EC 3.6.1.66). Catalysed by XTP/dITP diphosphohydrolase: Bfae_20040.
* Adenylyl sulfate => P1,P4-Bis(5'-adenosyl)tetraphosphate. Adenylyl sulfate + ATP <=> Sulfate + P1,P4-Bis(5'-adenosyl)tetraphosphate (R01618, EC 2.7.7.53). Catalysed by ATP adenylyltransferase: Bfae_13910.

Compounds on the reference map, across all species
ATP; ADP; CO2; Ammonia; AMP; GDP; Glycine; DNA; GTP; RNA; Glyoxylate; 3'-Phosphoadenylyl sulfate; Adenosine 3',5'-bisphosphate; Sulfate; L-Glutamine; ITP; Urea; IDP; D-Ribose 5-phosphate; 5-Phospho-alpha-D-ribose 1-diphosphate; IMP; dATP; GMP; Adenine; Carbamoyl phosphate; dADP; Oxalate; Adenosine; Adenylyl sulfate; Guanine; Hypoxanthine; dGTP; HCO3-; Inosine; ADP-ribose; Deoxyguanosine; dAMP; dGDP; dGMP; Urate; Xanthine; Guanosine; Allantoate; Deoxyadenosine; 3',5'-Cyclic AMP; (S)-Ureidoglycolate; alpha-D-Ribose 1-phosphate; Xanthosine 5'-phosphate; XTP; Oxalureate; 3',5'-Cyclic GMP; Guanosine 3',5'-bis(diphosphate); P1,P4-Bis(5'-adenosyl)tetraphosphate; P1,P4-Bis(5'-guanosyl) tetraphosphate; dIDP; dITP; 3'-AMP; Oxamate; Xanthosine; (S)-Ureidoglycine; (R)(-)-Allantoin; (S)-Allantoin; 2',3'-Cyclic AMP; N-Formiminoglycine; 5-Phosphoribosylamine; Aminoimidazole ribotide; Adenosine tetraphosphate; Inosine 5'-tetraphosphate; N6-(1,2-Dicarboxyethyl)-AMP; 5'-Phosphoribosylglycinamide; 5-Amino-4-imidazolecarboxyamide; 5'-Phosphoribosyl-N-formylglycinamide; P1,P4-Bis(5'-xanthosyl) tetraphosphate; Guanosine 3'-diphosphate 5'-triphosphate; 2-(Formamido)-N1-(5'-phosphoribosyl)acetamidine; 1-(5'-Phosphoribosyl)-5-amino-4-imidazolecarboxamide; 1-(5'-Phosphoribosyl)-5-formamido-4-imidazolecarboxamide; 1-(5-Phospho-D-ribosyl)-5-amino-4-imidazolecarboxylate; 1-(5'-Phosphoribosyl)-5-amino-4-(N-succinocarboxamide)-imidazole; 5-Aminoimidazole; Deoxyinosine; Urate-3-ribonucleoside; 5-Ureido-4-imidazole carboxylate; 5-Amino-4-imidazole carboxylate; Acetyl adenylate; Guanosine 3'-phosphate; 2',3'-Cyclic GMP; Imidazolone; 2'-Deoxyinosine 5'-phosphate; P1,P3-Bis(5'-adenosyl) triphosphate; 5'-Benzoylphosphoadenosine; 5'-Butyrylphosphoinosine; 5-Hydroxyisourate; 5-Hydroxy-2-oxo-4-ureido-2,5-dihydro-1H-imidazole-5-carboxylate; 5-Carboxyamino-1-(5-phospho-D-ribosyl)imidazole; N6-Succino-2-amino-2'-deoxyadenylate; dZMP; dZDP; dZTP; 8-Hydroxyadenine; 2,8-Dihydroxyadenine

Modules complete in this genome
* De novo purine biosynthesis, PRPP + glutamine => IMP (M00048)
* Adenine ribonucleotide biosynthesis, IMP => ADP,ATP (M00049)
* Guanine ribonucleotide biosynthesis, IMP => GDP,GTP (M00050)
* Deoxyribonucleotide biosynthesis, ADP/GDP/CDP/UDP => dATP/dGTP/dCTP/dUTP (M00053)
* PRPP biosynthesis, ribose-5P => PRPP (M00005)

Related pathways
* Pentose phosphate pathway; Arginine biosynthesis; Alanine, aspartate and glutamate metabolism; Glycine, serine and threonine metabolism; Histidine metabolism; Glyoxylate and dicarboxylate metabolism; Thiamine metabolism; Riboflavin metabolism; Folate biosynthesis
